A KEGG organism pathway
Organism: Clostridium sporogenes (Prokaryotes > Bacteria > Clostridia > Clostridium)
Projected from a reference pathway through KEGG orthologs, so not all of it need apply to this organism.

Reaction sequence 1
Step 1: Acetyl-CoA <=> Acetyl phosphate. Acetyl-CoA + Orthophosphate <=> CoA + Acetyl phosphate (R00230, EC 2.3.1.8). Catalysed by phosphate acetyltransferase: pta (CLSPO_c25590).
Step 2: Acetyl phosphate <=> Acetate. ATP + Acetate <=> ADP + Acetyl phosphate (R00315, EC 2.7.2.1). Catalysed by acetate kinase: ackA (CLSPO_c25580).

Reaction sequence 2 (genes listed for only part of it)
Step 1: Acetyl-CoA => Pyruvate. 2 Reduced ferredoxin + Acetyl-CoA + CO2 + 2 H+ <=> 2 Oxidized ferredoxin + Pyruvate + CoA (R01196, EC 1.2.7.1, 1.2.7.11). Catalysed by 2-oxoglutarate/2-oxoacid ferredoxin oxidoreductase subunit alpha: vorB (CLSPO_c35850); 2-oxoglutarate/2-oxoacid ferredoxin oxidoreductase subunit beta: vorA2 (CLSPO_c35840); pyruvate-ferredoxin/flavodoxin oxidoreductase: nifJ1 (CLSPO_c11910), nifJ2 (CLSPO_c28330). Alternatively: Pyruvate + CoA + Oxidized flavodoxin <=> Acetyl-CoA + CO2 + Reduced flavodoxin (R10866, EC 1.2.8.1). Catalysed by pyruvate-ferredoxin/flavodoxin oxidoreductase: nifJ1, nifJ2.
Step 2: Pyruvate => Phosphoenolpyruvate. ATP + Pyruvate + Orthophosphate <=> AMP + Phosphoenolpyruvate + Diphosphate (R00206, EC 2.7.9.1). Catalysed by pyruvate, orthophosphate dikinase: ppdK (CLSPO_c30320).
Step 3: Phosphoenolpyruvate => Oxaloacetate. Reaction R00345. No gene is listed for this step.
* Alternative to steps 2-3: Pyruvate => Oxaloacetate. ATP + Pyruvate + HCO3- <=> ADP + Orthophosphate + Oxaloacetate (R00344, EC 6.4.1.1). Catalysed by pyruvate carboxylase: pyc (CLSPO_c34320).
Step 4: Oxaloacetate => (S)-Malate. Reaction R00342. No gene is listed for this step.
Step 5: (S)-Malate <=> Fumarate. (S)-Malate <=> Fumarate + H2O (R01082, EC 4.2.1.2). Catalysed by fumarate hydratase subunit alpha: CLSPO_c36040; fumarate hydratase subunit beta: fumB (CLSPO_c36030).
Step 6: Fumarate <=> Succinate. Reaction R02164 or R00402. No gene is listed for this step.
Step 7: Succinate => Succinyl-CoA. Reaction R00405. No gene is listed for this step.
Step 8: Succinyl-CoA => 2-Oxoglutarate. 2 Reduced ferredoxin + Succinyl-CoA + CO2 + 2 H+ <=> 2 Oxidized ferredoxin + 2-Oxoglutarate + CoA (R01197, EC 1.2.7.11, 1.2.7.3). Catalysed by 2-oxoglutarate/2-oxoacid ferredoxin oxidoreductase subunit alpha: vorB; 2-oxoglutarate/2-oxoacid ferredoxin oxidoreductase subunit beta: vorA2; 2-oxoglutarate ferredoxin oxidoreductase subunit delta: CLSPO_c35860; 2-oxoglutarate ferredoxin oxidoreductase subunit gamma: vorA1 (CLSPO_c35830).
Step 9: 2-Oxoglutarate => Isocitrate. Reaction R00267. No gene is listed for this step.
Step 10: Isocitrate => cis-Aconitate. Isocitrate <=> cis-Aconitate + H2O (R01900, EC 4.2.1.3). Catalysed by aconitate hydratase A / 2-methylisocitrate dehydratase: leuC (CLSPO_c04560).
Step 11: cis-Aconitate => Citrate. Citrate <=> cis-Aconitate + H2O (R01325, EC 4.2.1.3). Catalysed by aconitate hydratase A / 2-methylisocitrate dehydratase: leuC.
Step 12: Citrate => (3S)-Citryl-CoA. Reaction R01322. No gene is listed for this step.
Step 13: (3S)-Citryl-CoA => Oxaloacetate + Acetyl-CoA. Reaction R00354. No gene is listed for this step.

Reaction sequence 3 (genes listed for only part of it)
Step 1: CO2 => CO. CO + H2O + 2 Oxidized ferredoxin <=> CO2 + 2 Reduced ferredoxin + 2 H+ (R07157, EC 1.2.7.4). Catalysed by anaerobic carbon-monoxide dehydrogenase iron sulfur subunit: CLSPO_c13530; anaerobic carbon-monoxide dehydrogenase catalytic subunit: cooS1 (CLSPO_c13520), cooS2 (CLSPO_c22620).
Step 2: From the substrate of step 1: CO2 => Formate. Reaction R00134 or R12754. No gene is listed for this step.
Step 3: Formate + Tetrahydrofolate => 10-Formyltetrahydrofolate. Tetrahydrofolate + Formate + ATP <=> ADP + Orthophosphate + 10-Formyltetrahydrofolate (R00943, EC 6.3.4.3). Catalysed by formate--tetrahydrofolate ligase: fhs (CLSPO_c37000).
Step 4: 10-Formyltetrahydrofolate => 5,10-Methenyltetrahydrofolate. 5,10-Methenyltetrahydrofolate + H2O <=> 10-Formyltetrahydrofolate + H+ (R01655, EC 3.5.4.9). Catalysed by methylenetetrahydrofolate dehydrogenase (NADP+) / methenyltetrahydrofolate cyclohydrolase: folD (CLSPO_c11720); methenyltetrahydrofolate cyclohydrolase: fchA (CLSPO_c11710).
Step 5: 5,10-Methenyltetrahydrofolate => 5,10-Methylenetetrahydrofolate. 5,10-Methylenetetrahydrofolate + NADP+ <=> 5,10-Methenyltetrahydrofolate + NADPH (R01220, EC 1.5.1.5). Catalysed by methylenetetrahydrofolate dehydrogenase (NADP+) / methenyltetrahydrofolate cyclohydrolase: folD.
Step 6: 5,10-Methylenetetrahydrofolate => 5-Methyltetrahydrofolate. 5-Methyltetrahydrofolate + NAD+ <=> 5,10-Methylenetetrahydrofolate + NADH + H+ (R07168, EC 1.5.1.54). Catalysed by methylenetetrahydrofolate reductase (NADH): metF (CLSPO_c16760).
Step 7: CO + 5-Methyltetrahydrofolate => Tetrahydrofolate + Acetyl-CoA. Reaction R02289 then R08433 or R10243. No gene is listed for this step.

Further reactions
* Acetyl-CoA => Malonyl-CoA. ATP + Acetyl-CoA + HCO3- <=> ADP + Orthophosphate + Malonyl-CoA (R00742, EC 6.4.1.2). Catalysed by acetyl-CoA carboxylase, biotin carboxylase subunit: accC (CLSPO_c37800); acetyl-CoA carboxylase carboxyl transferase subunit alpha: accA (CLSPO_c37780); acetyl-CoA carboxylase carboxyl transferase subunit beta: accD (CLSPO_c37790); acetyl-CoA carboxylase biotin carboxyl carrier protein: CLSPO_c37820.
* Acetoacetyl-CoA => Acetyl-CoA. 2 Acetyl-CoA <=> CoA + Acetoacetyl-CoA (R00238, EC 2.3.1.9). Catalysed by acetyl-CoA C-acetyltransferase: thlA (CLSPO_c33030).

Name of this pathway: Carbon fixation pathways in prokaryotes - Clostridium sporogenes
KEGG pathway cld00720
Class: Metabolism > Energy metabolism

Modules complete in this genome
* Phosphate acetyltransferase-acetate kinase pathway, acetyl-CoA => acetate (M00579)
